Organism: Paracidovorax avenae ATCC 19860. Proteins placed by automatic annotation (unreviewed entries).

Member: enoyl-[acyl-carrier-protein] reductase (NADH) (EC 1.3.1.9). Genes: Acav_3106 (F0Q7D5), Acav_1993 (F0Q8X6)
  a 2,3-saturated acyl-[ACP] + NAD(+) = a (2E)-enoyl-[ACP] + NADH + H(+) [RHEA:10240]
Member: beta-ketoacyl-[acyl-carrier-protein] synthase III (EC 2.3.1.180). Genes: fabH (Acav_1197, F0QCX6)
  malonyl-[ACP] + acetyl-CoA + H(+) = 3-oxobutanoyl-[ACP] + CO2 + CoA [RHEA:12080]
Member: 3-hydroxyacyl-[acyl-carrier-protein] dehydratase (EC 4.2.1.59). Genes: Acav_4051 (F0Q4B1)
  a (3R)-hydroxyacyl-[ACP] = a (2E)-enoyl-[ACP] + H2O [RHEA:13097]
Member: 3-oxoacyl-[acyl-carrier-protein] reductase (EC 1.1.1.100). Genes: Acav_1199 (F0QCX8)
  a (3R)-hydroxyacyl-[ACP] + NADP(+) = a 3-oxoacyl-[ACP] + NADPH + H(+) [RHEA:17397]
Member: beta-ketoacyl-[acyl-carrier-protein] synthase I (EC 2.3.1.41); beta-ketoacyl-[acyl-carrier-protein] synthase II (EC 2.3.1.179). Genes: Acav_0896 (F0Q9L2), Acav_1201 (F0QCY0)
  a fatty acyl-[ACP] + malonyl-[ACP] + H(+) = a 3-oxoacyl-[ACP] + holo-[ACP] + CO2 [RHEA:22836]
  (9Z)-hexadecenoyl-[ACP] + malonyl-[ACP] + H(+) = 3-oxo-(11Z)-octadecenoyl-[ACP] + holo-[ACP] + CO2 [RHEA:55040]
Other members. Genes: acpP (Acav_1390, F0Q240), Acav_0788 (F0Q8P3), acpP (Acav_1200, F0QCX9)

Pathway: fatty acid biosynthesis (lipid metabolism) in Paracidovorax avenae ATCC 19860.
